One subsystem of Minicystis-rosea (paromita98/RECONSTRUCTION-OF-GENOME-SCALE-METABOLIC-MODEL), a genome-scale metabolic model of Minicystis rosea: 36 reactions and 31 genes.

1. carbonate hydro-lyase (carbon-dioxide-forming), EC 4.2.1.1
   H+ + H2CO3 <-> CO2 + H2O  (cytosol)
   Genes: (NZ_CP016211_1_11260845_11261948 or NZ_CP016211_1_11920828_11922000) and NZ_CP016211_1_5600008_5598728

2. Acetyl-CoA:acetyl-CoA C-acetyltransferase, EC 2.3.1.16, 2.3.1.9
   2 Acetyl-CoA <-> CoA + Acetoacetyl-CoA  (cytosol)
   Genes: NZ_CP016211_1_11582027_11580825 or NZ_CP016211_1_11746248_11747453 or NZ_CP016211_1_11976313_11975165 or NZ_CP016211_1_12117659_12118888 or NZ_CP016211_1_13986125_13987357 or NZ_CP016211_1_3589610_3588408 or NZ_CP016211_1_3790429_3789248

3. (S)-3-Hydroxybutanoyl-CoA:NAD+ oxidoreductase, EC 1.1.1.35
   NAD + (S)-3-Hydroxybutyryl-CoA <-> H+ + NADH + Acetoacetyl-CoA  (cytosol)
   Genes: NZ_CP016211_1_11580693_11578555 or NZ_CP016211_1_3588381_3586222

4. 3-oxopropanoate:NADP+ oxidoreductase (CoA-malonylating), EC 1.2.1.18
   NADP + CoA + 3-Oxopropanoate <-> H+ + NADPH + Malonyl-CoA  (cytosol)
   Genes: NZ_CP016211_1_15299171_15297720

5. (R)-Methylmalonyl-CoA CoA-carbonylmutase, EC 5.4.99.2
   L-methylmalonyl-CoA <-> Succinyl-CoA  (cytosol)
   Genes: NZ_CP016211_1_1650871_1652901

6. butanoyl-CoA:acetyl-CoA C-butanoyltransferase, EC 2.3.1.16, 2.3.1.9
   Acetyl-CoA + Butyryl-CoA <-> CoA + 3-Oxohexanoyl-CoA  (cytosol)
   Genes: NZ_CP016211_1_11582027_11580759 or NZ_CP016211_1_11746263_11747450

7. (S)-Hydroxyhexanoyl-CoA:NAD+ oxidoreductase, EC 1.1.1.35
   NAD + (S)-Hydroxyhexanoyl-CoA <-> H+ + NADH + 3-Oxohexanoyl-CoA  (cytosol)
   Genes: NZ_CP016211_1_11580693_11578555 or NZ_CP016211_1_3588381_3586222

8. Propanoyl-CoA:carbon-dioxide ligase (ADP-forming), EC 6.4.1.3
   ATP + H2CO3 + Propionyl-CoA -> H+ + ADP + Phosphate + D-methylmalonyl-CoA  (cytosol)
   Genes: NZ_CP016211_1_14590056_14588518 or NZ_CP016211_1_15134941_15133583 or NZ_CP016211_1_2610312_2608828 or NZ_CP016211_1_9509500_9507977

9. Methylmalonyl-CoA epimerase, EC 5.1.99.1
   L-methylmalonyl-CoA <-> D-methylmalonyl-CoA  (cytosol)

10. (S)-3-Hydroxybutanoyl-CoA hydro-lyase, EC 4.2.1.55
   (S)-3-Hydroxybutyryl-CoA <-> H2O + Crotonyl-CoA  (cytosol)

11. (3R)-3-Hydroxybutanoyl-CoA hydro-lyase, EC 4.2.1.55
   (R)-3-Hydroxybutanoyl-CoA <-> H2O + Crotonyl-CoA  (cytosol)

12. rxn03874, EC 4.2.1.55
   H+ + H2O + Crotonyl-CoA <-> 3-Hydroxybutanoyl-CoA  (cytosol)

13. 3-Hydroxypropionyl-CoA hydro-lyase, EC 4.2.1.17
   3-Hydroxypropanoyl-CoA <-> H2O + Acrylyl-CoA  (cytosol)
   Genes: NZ_CP016211_1_11580693_11578555 or NZ_CP016211_1_3588339_3586228

14. (S)-3-Hydroxyhexadecanoyl-CoA:NAD+ oxidoreductase, EC 1.1.1.35
   NAD + (S)-3-Hydroxyhexadecanoyl-CoA <-> H+ + NADH + 3-Oxopalmitoyl-CoA  (cytosol)
   Genes: NZ_CP016211_1_11580693_11578555 or NZ_CP016211_1_3588381_3586222

15. (S)-3-Hydroxydodecanoyl-CoA:NAD+ oxidoreductase, EC 1.1.1.35
   NAD + (S)-3-Hydroxydodecanoyl-CoA <-> H+ + NADH + 3-Oxododecanoyl-CoA  (cytosol)
   Genes: NZ_CP016211_1_11580693_11578555 or NZ_CP016211_1_3588381_3586222

16. (S)-Hydroxydecanoyl-CoA:NAD+ oxidoreductase, EC 1.1.1.35
   NAD + (S)-Hydroxydecanoyl-CoA <-> H+ + NADH + 3-Oxodecanoyl-CoA  (cytosol)
   Genes: NZ_CP016211_1_11580693_11578555 or NZ_CP016211_1_3588381_3586222

17. (S)-Hydroxyoctanoyl-CoA:NAD+ oxidoreductase, EC 1.1.1.35
   NAD + (S)-Hydroxyoctanoyl-CoA <-> H+ + NADH + 3-Oxooctanoyl-CoA  (cytosol)
   Genes: NZ_CP016211_1_11580693_11578555 or NZ_CP016211_1_3588381_3586222

18. 3alpha,7alpha,24-trihydroxy-5beta-cholestanoyl-CoA:NAD+ oxidoreductase, EC 1.1.1.35
   NAD + 3alpha,7alpha,24-Trihydroxy-5beta-cholestanoyl-CoA <-> H+ + NADH + 3alpha,7alpha-Dihydroxy-5beta-24-oxocholestanoyl-CoA  (cytosol)
   Genes: NZ_CP016211_1_11580693_11578555 or NZ_CP016211_1_3588381_3586222

19. 3alpha,7alpha,12alpha,24-tetrahydroxy-5beta-cholestanoyl-CoA:NAD+ oxidoreductase, EC 1.1.1.35
   NAD + 3alpha,7alpha,12alpha,24-Tetrahydroxy-5beta-cholestanoyl-CoA <-> H+ + NADH + 3alpha,7alpha,12alpha-Trihydroxy-5beta-24-oxocholestanoyl-CoA  (cytosol)
   Genes: NZ_CP016211_1_11580693_11578555 or NZ_CP016211_1_3588381_3586222

20. 3alpha,7alpha,12alpha,24-tetrahydroxy-5beta-cholestanoyl-CoA:NAD+ oxidoreductase, EC 1.1.1.35
   NAD + (24R,25R)-3alpha,7alpha,12alpha,24-Tetrahydroxy-5beta-cholestan-26- oyl-CoA <-> H+ + NADH + 3alpha,7alpha,12alpha-Trihydroxy-5beta-24-oxocholestanoyl-CoA  (cytosol)
   Genes: NZ_CP016211_1_11580693_11578555 or NZ_CP016211_1_3588381_3586222

21. (3S)-3-Hydroxyacyl-CoA:NAD+ oxidoreductase, EC 1.1.1.35
   NAD + (Hydroxymethylphenyl)succinyl-CoA <-> H+ + NADH + Benzoylsuccinyl-CoA  (cytosol)
   Genes: NZ_CP016211_1_11580693_11578555 or NZ_CP016211_1_3588381_3586222

22. (S)-3-hydroxyacyl-CoA:NAD+ oxidoreductase, EC 1.1.1.35
   H+ + NADH + 3-Oxoadipyl-CoA -> NAD + (3S)-3-Hydroxyadipyl-CoA  (cytosol)
   Genes: NZ_CP016211_1_11580693_11578555 or NZ_CP016211_1_3588381_3586222

23. Acetyl-CoA carbon-dioxide ligase, EC 2.1.3.15
   Acetyl-CoA + carboxybiotin -> Malonyl-CoA + BIOT  (cytosol)
   Genes: NZ_CP016211_1_10719149_10720075 and NZ_CP016211_1_7472424_7471657

24. (3S)-3-Hydroxyacyl-CoA:NAD+ oxidoreductase, EC 1.1.1.35
   NAD + (S)-3-Hydroxyacyl-CoA <-> H+ + NADH + 3-Oxoacyl-CoA  (cytosol)
   Genes: NZ_CP016211_1_11580693_11578555 or NZ_CP016211_1_3588381_3586222

25. (S)-3-Hydroxytetradecanoyl-CoA:NAD+ oxidoreductase, EC 1.1.1.35
   H+ + NADH + 3-Oxotetradecanoyl-CoA -> NAD + (S)-3-Hydroxytetradecanoyl-CoA  (cytosol)
   Genes: NZ_CP016211_1_11580693_11578555 or NZ_CP016211_1_3588381_3586222

26. rxn07680, EC 1.1.1.35
   NAD + 3-Hydroxy-OPC8-CoA <-> H+ + NADH + 3-Oxo-OPC8-CoA  (cytosol)
   Genes: NZ_CP016211_1_11580693_11578555 or NZ_CP016211_1_3588381_3586222

27. rxn07684, EC 1.1.1.35
   NAD + 3-Hydroxy-OPC6-CoA <-> H+ + NADH + 3-Oxo-OPC6-CoA  (cytosol)
   Genes: NZ_CP016211_1_11580693_11578555 or NZ_CP016211_1_3588381_3586222

28. rxn07688, EC 1.1.1.35
   NAD + 3-Hydroxy-OPC4-CoA <-> H+ + NADH + 3-Oxo-OPC4-CoA  (cytosol)
   Genes: NZ_CP016211_1_11580693_11578555 or NZ_CP016211_1_3588381_3586222

29. 3-hydroxy-5-methylhex-4-enoyl-CoA:NAD+ oxidoreductase, EC 1.1.1.35
   NAD + 3-Hydroxy-5-methylhex-4-enoyl-CoA <-> H+ + NADH + 5-Methyl-3-oxo-4-hexenoyl-CoA  (cytosol)
   Genes: NZ_CP016211_1_11580693_11578555 or NZ_CP016211_1_3588381_3586222

30. 3-hydroxyacyl-CoA dehydrogenase (3-oxooctadecanoyl-CoA), EC 1.1.1.35
   NAD + (S)-3-Hydroxyoctadecanoyl-CoA -> H+ + NADH + 3-Oxostearoyl-CoA  (cytosol)
   Genes: NZ_CP016211_1_11580693_11578555 or NZ_CP016211_1_3588381_3586222

31. butanoyl-CoA:carbon-dioxide ligase (ADP-forming), EC 6.4.1.3
   4 H+ + ATP + H2CO3 + Butyryl-CoA -> ADP + Phosphate + Ethylmalonyl-CoA  (cytosol)
   Genes: NZ_CP016211_1_14590056_14588518 or NZ_CP016211_1_15134941_15133583 or NZ_CP016211_1_2610312_2608828 or NZ_CP016211_1_9509500_9507977

32. 3-Hydroxy-2-methylpropanoate:NAD+ oxidoreductase, EC 1.1.1.35
   NAD + (2R)-3-hydroxy-2-methylpropanoate <-> H+ + NADH + (2S)-2-methyl-3-oxopropanoate  (cytosol)
   Genes: NZ_CP016211_1_11580693_11578555 or NZ_CP016211_1_3588381_3586222

33. 4-hydroxybutyrate:CoA ligase (AMP-forming), EC 6.2.1.40
   ATP + CoA + 4-Hydroxybutanoate -> H+ + AMP + PPi + 4-Hydroxybutyryl-CoA  (cytosol)
   Genes: NZ_CP016211_1_13303977_13305518 or NZ_CP016211_1_8438882_8440471 or NZ_CP016211_1_9373393_9375018

34. 3-hydroxypropionate:NADP+ oxidoreductase, EC 1.1.1.298
   H+ + NADPH + 3-Oxopropanoate -> NADP + Hydracrylic acid  (cytosol)
   Genes: NZ_CP016211_1_5930545_5929964

35. biotin-carboxyl-carrier-protein:carbon-dioxide ligase (ADP-forming), EC 6.3.4.14
   ATP + H2CO3 + Holo-[carboxylase] -> H+ + ADP + Phosphate + Carboxybiotin-carboxyl-carrier protein  (cytosol)
   Genes: NZ_CP016211_1_15050100_15051476 or NZ_CP016211_1_2049668_2051005 or NZ_CP016211_1_6063235_6064557 or NZ_CP016211_1_7352299_7350905

36. Acetyl-CoA:carbon-dioxide ligase (ADP-forming), EC 2.1.3.15
   Acetyl-CoA + Carboxybiotin-carboxyl-carrier protein -> Malonyl-CoA + Holo-[carboxylase]  (cytosol)
   Genes: NZ_CP016211_1_10719149_10720075 and NZ_CP016211_1_7472424_7471657

Subsystem: 3-hydroxypropanoate/4-hydroxybutanate cycle